One subsystem of EMBL GEMs Martelella endophytica YC6887, a genome-scale metabolic model of Martelella endophytica YC6887: 9 reactions and 9 genes.
The model file names no subsystems; reactions are grouped by the subsystem or pathway that their identifiers have in BiGG, VMH, KEGG or MetaCyc, so a group may be only a fragment of its pathway.

- NADP+ + D-Serine <-> 2-Aminomalonate semialdehyde + H+ + NADPH in the cytosol. D-serine dehydrogenase, encoded by WP_045681577.1 or WP_045685241.1.
- NADP+ + L-Serine <-> 2-Aminomalonate semialdehyde + H+ + NADPH in the cytosol. L-serine dehydrogenase (EC 1.1.1.276), encoded by WP_045681577.1 or WP_045685241.1.
- ATP + (R)-Glycerate -> D-Glycerate 2-phosphate + ADP + H+ in the cytosol. Glycerate kinase (EC 2.7.1.31), encoded by WP_082074839.1.
- 3-Phospho-D-glycerate + NAD+ -> 3-Phosphohydroxypyruvate + H+ + NADH in the cytosol. Phosphoglycerate dehydrogenase (EC 1.1.1.95), encoded by WP_045683407.1.
- 3-Phosphohydroxypyruvate + L-Glutamate -> 2-Oxoglutarate + O-Phospho-L-serine in the cytosol. Phosphoserine transaminase (EC 2.6.1.52), encoded by WP_045683409.1.
- H2O + O-Phospho-L-serine -> Phosphate + L-Serine in the cytosol. Phosphoserine phosphatase (L-serine) (EC 3.1.3.3), encoded by WP_045682474.1.
- L-Serine + 5,6,7,8-Tetrahydrofolate <-> Glycine + H2O + 5,10-Methylenetetrahydrofolate in the cytosol. Glycine hydroxymethyltransferase, reversible (EC 2.1.2.1), encoded by WP_045684261.1.
- Acetyl-CoA + Glycine <-> L-2-Amino-3-oxobutanoate + CoA in the cytosol. Glycine C-acetyltransferase (EC 2.3.1.37), no gene assigned.
- L-Serine -> Ammonium + Pyruvate in the cytosol. L-serine deaminase (EC 4.3.1.19), encoded by WP_045682765.1 or WP_045683378.1.

Genes: WP_045681577.1, WP_045685241.1, WP_045684261.1, WP_082074839.1, WP_045683407.1, WP_045683409.1, WP_045682474.1, WP_045682765.1, WP_045683378.1

Subsystem: Glycine and Serine Metabolism